Organism: Anabas testudineus. Proteins placed by automatic annotation (unreviewed entries).

Member: phosphatidylinositol-4,5-bisphosphate 3-kinase (EC 2.7.1.153). Genes: PIK3CD (A0A3Q1J7B1), PIK3CA (A0A7N5ZT03), PIK3CG (A0A7N6AT26)
  a 1,2-diacyl-sn-glycero-3-phospho-(1D-myo-inositol-4,5-bisphosphate) + ATP = a 1,2-diacyl-sn-glycero-3-phospho-(1D-myo-inositol-3,4,5-trisphosphate) + ADP + H(+) [RHEA:21292]
Member: phosphatidylinositol-4,5-bisphosphate 3-kinase (EC 2.7.1.153); non-specific serine/threonine protein kinase (EC 2.7.11.1); phosphatidylinositol 3-kinase (EC 2.7.1.137); phosphatidylinositol-4-phosphate 3-kinase (EC 2.7.1.154). Genes: PIK3CG (A0A3Q1HB14)
  a 1,2-diacyl-sn-glycero-3-phospho-(1D-myo-inositol-4,5-bisphosphate) + ATP = a 1,2-diacyl-sn-glycero-3-phospho-(1D-myo-inositol-3,4,5-trisphosphate) + ADP + H(+) [RHEA:21292]
  L-seryl-[protein] + ATP = O-phospho-L-seryl-[protein] + ADP + H(+) [RHEA:17989]
  a 1,2-diacyl-sn-glycero-3-phospho-(1D-myo-inositol) + ATP = a 1,2-diacyl-sn-glycero-3-phospho-(1D-myo-inositol-3-phosphate) + ADP + H(+) [RHEA:12709]
  a 1,2-diacyl-sn-glycero-3-phospho-(1D-myo-inositol 4-phosphate) + ATP = a 1,2-diacyl-sn-glycero-3-phospho-(1D-myo-inositol-3,4-bisphosphate) + ADP + H(+) [RHEA:18373]
Member: phosphatidylinositol-4,5-bisphosphate 3-kinase (EC 2.7.1.153); non-specific serine/threonine protein kinase (EC 2.7.11.1); phosphatidylinositol 3-kinase (EC 2.7.1.137). Genes: PIK3CA (A0A3Q1JH61)
  a 1,2-diacyl-sn-glycero-3-phospho-(1D-myo-inositol-4,5-bisphosphate) + ATP = a 1,2-diacyl-sn-glycero-3-phospho-(1D-myo-inositol-3,4,5-trisphosphate) + ADP + H(+) [RHEA:21292]
  L-seryl-[protein] + ATP = O-phospho-L-seryl-[protein] + ADP + H(+) [RHEA:17989]
  a 1,2-diacyl-sn-glycero-3-phospho-(1D-myo-inositol) + ATP = a 1,2-diacyl-sn-glycero-3-phospho-(1D-myo-inositol-3-phosphate) + ADP + H(+) [RHEA:12709]
  1-octadecanoyl-2-(5Z,8Z,11Z,14Z)-eicosatetraenoyl-sn-glycero-3-phospho-1D-myo-inositol 4,5-bisphosphate + ATP = 1-octadecanoyl-2-(5Z,8Z,11Z,14Z-eicosatetraenoyl)-sn-glycero-3-phospho-(1D-myo-inositol 3,4,5-triphosphate) + ADP + H(+) [RHEA:43396]
  1,2-dioctanoyl-sn-glycero-3-phospho-(1D-myo-inositol-4,5-bisphosphate) + ATP = 1,2-dioctanoyl-sn-glycero-3-phospho-(1D-myo-inositol-3,4,5-trisphosphate) + ADP + H(+) [RHEA:55632]
Member: phosphatidylinositol-4,5-bisphosphate 3-kinase (EC 2.7.1.153); non-specific serine/threonine protein kinase (EC 2.7.11.1); phosphatidylinositol 3-kinase (EC 2.7.1.137). Genes: PIK3CA (A0A3Q1JGU6)
  a 1,2-diacyl-sn-glycero-3-phospho-(1D-myo-inositol-4,5-bisphosphate) + ATP = a 1,2-diacyl-sn-glycero-3-phospho-(1D-myo-inositol-3,4,5-trisphosphate) + ADP + H(+) [RHEA:21292]
  L-seryl-[protein] + ATP = O-phospho-L-seryl-[protein] + ADP + H(+) [RHEA:17989]
  1-octadecanoyl-2-(5Z,8Z,11Z,14Z)-eicosatetraenoyl-sn-glycero-3-phospho-1D-myo-inositol 4,5-bisphosphate + ATP = 1-octadecanoyl-2-(5Z,8Z,11Z,14Z-eicosatetraenoyl)-sn-glycero-3-phospho-(1D-myo-inositol 3,4,5-triphosphate) + ADP + H(+) [RHEA:43396]
  a 1,2-diacyl-sn-glycero-3-phospho-(1D-myo-inositol) + ATP = a 1,2-diacyl-sn-glycero-3-phospho-(1D-myo-inositol-3-phosphate) + ADP + H(+) [RHEA:12709]
  1,2-dioctanoyl-sn-glycero-3-phospho-(1D-myo-inositol-4,5-bisphosphate) + ATP = 1,2-dioctanoyl-sn-glycero-3-phospho-(1D-myo-inositol-3,4,5-trisphosphate) + ADP + H(+) [RHEA:55632]
Member: phosphatidylinositol-4,5-bisphosphate 3-kinase (EC 2.7.1.153). Genes: PIK3CB (A0A3Q1J906), PIK3CD (A0A7N6A6N8)
  a 1,2-diacyl-sn-glycero-3-phospho-(1D-myo-inositol-4,5-bisphosphate) + ATP = a 1,2-diacyl-sn-glycero-3-phospho-(1D-myo-inositol-3,4,5-trisphosphate) + ADP + H(+) [RHEA:21292]
  1-octadecanoyl-2-(5Z,8Z,11Z,14Z)-eicosatetraenoyl-sn-glycero-3-phospho-1D-myo-inositol 4,5-bisphosphate + ATP = 1-octadecanoyl-2-(5Z,8Z,11Z,14Z-eicosatetraenoyl)-sn-glycero-3-phospho-(1D-myo-inositol 3,4,5-triphosphate) + ADP + H(+) [RHEA:43396]
Member: phosphatidylinositol-4,5-bisphosphate 3-kinase (EC 2.7.1.153); phosphatidylinositol 3-kinase (EC 2.7.1.137). Genes: PIK3CD (A0A3Q1J789)
  a 1,2-diacyl-sn-glycero-3-phospho-(1D-myo-inositol-4,5-bisphosphate) + ATP = a 1,2-diacyl-sn-glycero-3-phospho-(1D-myo-inositol-3,4,5-trisphosphate) + ADP + H(+) [RHEA:21292]
  1-octadecanoyl-2-(5Z,8Z,11Z,14Z)-eicosatetraenoyl-sn-glycero-3-phospho-1D-myo-inositol 4,5-bisphosphate + ATP = 1-octadecanoyl-2-(5Z,8Z,11Z,14Z-eicosatetraenoyl)-sn-glycero-3-phospho-(1D-myo-inositol 3,4,5-triphosphate) + ADP + H(+) [RHEA:43396]
  a 1,2-diacyl-sn-glycero-3-phospho-(1D-myo-inositol) + ATP = a 1,2-diacyl-sn-glycero-3-phospho-(1D-myo-inositol-3-phosphate) + ADP + H(+) [RHEA:12709]

Pathway: phosphatidylinositol phosphate biosynthesis (phospholipid metabolism) in Anabas testudineus.
